CTP biosynthesis via salvage pathway in Enterococcus columbae DSM 7374 = ATCC 51263

Class: Pyrimidine metabolism. Proteins placed by automatic annotation (unreviewed entries).

Sub-pathway: CTP from cytidine
Step 1 of 3: uridine/cytidine kinase (EC 2.7.1.48). Genes: udk (I568_02081, S1NJN4)
  cytidine + ATP = CMP + ADP + H(+) [RHEA:24674]
  uridine + ATP = UMP + ADP + H(+) [RHEA:16825]
